Organism: Anthoceros agrestis
Source: MapMan bin assignment (PLAZA 5.0)

Genes assigned to this bin (6):
AagrBONN_evm.TU.Sc2ySwM_117.2949, AagrBONN_evm.TU.Sc2ySwM_117.860, AagrBONN_evm.TU.Sc2ySwM_117.461, AagrBONN_evm.TU.Sc2ySwM_344.3935, AagrBONN_evm.TU.Sc2ySwM_228.2665, AagrBONN_evm.TU.Sc2ySwM_228.1206

MapMan bin: Solute transport > carrier-mediated transport > DMT superfamily > NST-TPT group > nucleotide sugar transporter (UTR1/5)
Identifier: 24.2.1.1.5
Parent bin: Solute transport > carrier-mediated transport > DMT superfamily > NST-TPT group
